# Tryptophan metabolism - Chryseobacterium taklimakanense
KEGG pathway ctak00380
Organism: Chryseobacterium taklimakanense (Prokaryotes > Bacteria > Bacteroidota > Chryseobacterium)
Projected from a reference pathway through KEGG orthologs, so not all of it need apply to this organism.
Class: Metabolism > Amino acid metabolism

Reactions:
  3-Hydroxyanthranilate => Cinnavalininate. 2 3-Hydroxyanthranilate + 4 Oxygen <=> Cinnavalininate + 2 Superoxide + 2 Hydrogen peroxide + 2 H+ (R02670, EC 1.11.1.6). Catalysed by catalase: katE (4412677_00476).
  Indole-3-acetaldehyde => Indole-3-acetate. Indole-3-acetaldehyde + NAD+ + H2O <=> Indole-3-acetate + NADH + H+ (R02678, EC 1.2.1.3). Catalysed by aldehyde dehydrogenase (NAD+): calB (4412677_00577).
  2-Oxoadipate => Glutaryl-CoA. 2-Oxoadipate + CoA + NAD+ <=> Glutaryl-CoA + CO2 + NADH + H+ (R01933, EC 1.2.1.-). Catalysed by dihydrolipoyl dehydrogenase: 4412677_00013, pdhD (4412677_00210), lpd (4412677_02126), lpd3 (4412677_02135); 2-oxoglutarate dehydrogenase E2 component (dihydrolipoamide succinyltransferase): pdhC_1 (4412677_00039), sucB (4412677_00587).
  Glutaryl-CoA => Crotonoyl-CoA. Glutaryl-CoA + Electron-transferring flavoprotein <=> Crotonoyl-CoA + Reduced electron-transferring flavoprotein + CO2 (R02488, EC 1.3.8.6). Catalysed by glutaryl-CoA dehydrogenase: 4412677_00263.
  Acetoacetyl-CoA => Acetyl-CoA. 2 Acetyl-CoA <=> CoA + Acetoacetyl-CoA (R00238, EC 2.3.1.9). Catalysed by acetyl-CoA C-acetyltransferase: thlA (4412677_00685).
  5-Hydroxyindoleacetaldehyde => 5-Hydroxyindoleacetate. 5-Hydroxyindoleacetaldehyde + NAD+ + H2O <=> 5-Hydroxyindoleacetate + H+ + NADH (R04903, EC 1.2.1.3). Catalysed by aldehyde dehydrogenase (NAD+): calB.
